Organism: Pseudofrankia asymbiotica. Proteins placed by automatic annotation (unreviewed entries).

Sub-pathway: L-kynurenine from L-tryptophan
Step 1 of 2: tryptophan 2,3-dioxygenase (EC 1.13.11.11). Genes: kynA (BL253_11000, A0A1V2ID92)
  L-tryptophan + O2 = N-formyl-L-kynurenine [RHEA:24536]

Pathway: L-tryptophan degradation via kynurenine pathway (amino-acid degradation) in Pseudofrankia asymbiotica.
